Pentose and glucuronate interconversions - Arthrobacter alpinus A3
KEGG pathway arw00040
Organism: Arthrobacter alpinus A3 (Prokaryotes > Bacteria > Actinomycetota > Arthrobacter)
Projected from a reference pathway through KEGG orthologs, so not all of it need apply to this organism.
Class: Metabolism > Carbohydrate metabolism

## Glucuronate degradation, glucuronate => pyruvate + glyceraldehyde-3P (module M00061, complete in this genome)
1. D-Glucuronate <=> D-Fructuronate (R01482, EC 5.3.1.12). Catalysed by glucuronate isomerase: MB46_11140.
2. D-Fructuronate <=> D-Mannonate. D-Mannonate + NAD+ <=> D-Fructuronate + NADH + H+ (R02454, EC 1.1.1.57). Catalysed by fructuronate reductase: MB46_11135.
3. D-Mannonate <=> 2-Dehydro-3-deoxy-D-gluconate. D-Mannonate <=> 2-Dehydro-3-deoxy-D-gluconate + H2O (R05606, EC 4.2.1.8). Catalysed by mannonate dehydratase: MB46_14970, MB46_11125.
4. 2-Dehydro-3-deoxy-D-gluconate <=> 2-Dehydro-3-deoxy-6-phospho-D-gluconate. ATP + 2-Dehydro-3-deoxy-D-gluconate <=> ADP + 2-Dehydro-3-deoxy-6-phospho-D-gluconate (R01541, EC 2.7.1.45). Catalysed by 2-dehydro-3-deoxygluconokinase: MB46_04300, MB46_14975.
5. 2-Dehydro-3-deoxy-6-phospho-D-gluconate <=> Pyruvate + D-Glyceraldehyde 3-phosphate. 2-Dehydro-3-deoxy-6-phospho-D-gluconate <=> D-Glyceraldehyde 3-phosphate + Pyruvate (R05605, EC 4.1.2.14). Catalysed by 2-dehydro-3-deoxyphosphogluconate aldolase / (4S)-4-hydroxy-2-oxoglutarate aldolase: MB46_04315, MB46_14980.

## Further reactions
UDP-glucose <=> UDP-glucuronate. UDP-glucose + H2O + 2 NAD+ <=> UDP-glucuronate + 2 NADH + 2 H+ (R00286, EC 1.1.1.22). Catalysed by UDPglucose 6-dehydrogenase: MB46_02560, MB46_09030.
Xylitol <=> D-Xylulose. Xylitol + NAD+ <=> D-Xylulose + NADH + H+ (R01896, EC 1.1.1.14). Catalysed by L-iditol 2-dehydrogenase: MB46_16440.
D-Xylulose <=> D-Xylulose 5-phosphate. ATP + D-Xylulose <=> ADP + D-Xylulose 5-phosphate (R01639, EC 2.7.1.17). Catalysed by xylulokinase: MB46_16465, MB46_13960, MB46_01395.
D-Glucose 1-phosphate => UDP-glucose. UTP + D-Glucose 1-phosphate <=> Diphosphate + UDP-glucose (R00289, EC 2.7.7.9). Catalysed by UTP--glucose-1-phosphate uridylyltransferase: MB46_02630, MB46_12935.
D-Galacturonate <=> D-Tagaturonate (R01983, EC 5.3.1.12). Catalysed by glucuronate isomerase: MB46_11140.
L-Xylulose <=> L-Xylulose 1-phosphate. ATP + L-Xylulose <=> ADP + L-Xylulose 1-phosphate (R01902, EC 2.7.1.5). Catalysed by rhamnulokinase: MB46_17600.
L-Xylulose <=> L-Lyxose (R01906, EC 5.3.1.-). Catalysed by L-rhamnose isomerase / sugar isomerase: MB46_17590.
D-Xylose <=> D-Xylulose (R01432, EC 5.3.1.5). Catalysed by xylose isomerase: MB46_01400.
Xylitol => D-Xylose. Xylitol + Oxygen <=> D-Xylose + Hydrogen peroxide (R07152, EC 1.1.3.41). Catalysed by alditol oxidase: MB46_06040.
D-Ribulose 5-phosphate <=> D-Xylulose 5-phosphate (R01529, EC 5.1.3.1). Catalysed by ribulose-phosphate 3-epimerase: MB46_07715.
D-Ribulose <=> D-Ribulose 5-phosphate. ATP + D-Ribulose <=> ADP + D-Ribulose 5-phosphate (R01526, EC 2.7.1.16). Catalysed by L-ribulokinase: MB46_12825.
L-Arabinose <=> L-Ribulose (R01761, EC 5.3.1.4). Catalysed by L-arabinose isomerase: MB46_12815.
L-Ribulose <=> L-Ribulose 5-phosphate. ATP + L-Ribulose <=> ADP + L-Ribulose 5-phosphate (R02439, EC 2.7.1.16). Catalysed by L-ribulokinase: MB46_12825.
L-Ribulose 5-phosphate <=> D-Xylulose 5-phosphate (R05850, EC 5.1.3.4). Catalysed by L-ribulose-5-phosphate 4-epimerase: MB46_12820.

## Modules complete in this genome
Glucuronate degradation, glucuronate => pyruvate + glyceraldehyde-3P (M00061)
